Pathway: Primary bile acid biosynthesis - Ahaetulla prasina (Asian vine snake)
KEGG pathway apri00120
Organism: Ahaetulla prasina (Asian vine snake) (Eukaryotes > Animals > Reptiles > Squamata)
Projected from a reference pathway through KEGG orthologs, so not all of it need apply to this organism.
Class: Metabolism > Lipid metabolism

## beta-Oxidation, peroxisome, tri/dihydroxycholestanoyl-CoA => choloyl/chenodeoxycholoyl-CoA (module M00862, complete in this genome)
(1) (25S)-3alpha,7alpha,12alpha-Trihydroxy-5beta-cholestan-26-oyl-CoA => (24E)-3alpha,7alpha,12alpha-Trihydroxy-5beta-cholest-24-enoyl-CoA. (25S)-3alpha,7alpha,12alpha-Trihydroxy-5beta-cholestan-26-oyl-CoA + Acceptor <=> (24E)-3alpha,7alpha,12alpha-Trihydroxy-5beta-cholest-24-enoyl-CoA + Reduced acceptor (R08735, EC 1.17.99.3). Catalysed by 3alpha,7alpha,12alpha-trihydroxy-5beta-cholestanoyl-CoA 24-hydroxylase: ACOX2 (131190239).
(2) (24E)-3alpha,7alpha,12alpha-Trihydroxy-5beta-cholest-24-enoyl-CoA => (24R,25R)-3alpha,7alpha,12alpha,24-Tetrahydroxy-5beta-cholestanoyl-CoA. (24R,25R)-3alpha,7alpha,12alpha,24-Tetrahydroxy-5beta-cholestanoyl-CoA <=> (24E)-3alpha,7alpha,12alpha-Trihydroxy-5beta-cholest-24-enoyl-CoA + H2O (R04813, EC 4.2.1.107). Catalysed by (3R)-3-hydroxyacyl-CoA dehydrogenase / 3a,7a,12a-trihydroxy-5b-cholest-24-enoyl-CoA hydratase / enoyl-CoA hydratase 2: HSD17B4 (131190771).
(3) (24R,25R)-3alpha,7alpha,12alpha,24-Tetrahydroxy-5beta-cholestanoyl-CoA => 3alpha,7alpha,12alpha-Trihydroxy-5beta-24-oxocholestanoyl-CoA. (24R,25R)-3alpha,7alpha,12alpha,24-Tetrahydroxy-5beta-cholestanoyl-CoA + NAD+ <=> 3alpha,7alpha,12alpha-Trihydroxy-5beta-24-oxocholestanoyl-CoA + NADH + H+ (R04812, EC 1.1.1.-). Catalysed by (3R)-3-hydroxyacyl-CoA dehydrogenase / 3a,7a,12a-trihydroxy-5b-cholest-24-enoyl-CoA hydratase / enoyl-CoA hydratase 2: HSD17B4.
(4) 3alpha,7alpha,12alpha-Trihydroxy-5beta-24-oxocholestanoyl-CoA => Choloyl-CoA. Propanoyl-CoA + Choloyl-CoA <=> CoA + 3alpha,7alpha,12alpha-Trihydroxy-5beta-24-oxocholestanoyl-CoA (R03719, EC 2.3.1.176). Catalysed by sterol carrier protein 2: SCP2 (131195600).
(5) New starting compound: (25S)-3alpha,7alpha-Dihydroxy-5beta-cholestanoyl-CoA => (24E)-3alpha,7alpha-Dihydroxy-5beta-cholest-24-enoyl-CoA. (25S)-3alpha,7alpha-Dihydroxy-5beta-cholestanoyl-CoA + Acceptor <=> (24E)-3alpha,7alpha-Dihydroxy-5beta-cholest-24-enoyl-CoA + Reduced acceptor (R08740, EC 1.17.99.3). Catalysed by 3alpha,7alpha,12alpha-trihydroxy-5beta-cholestanoyl-CoA 24-hydroxylase: ACOX2.
(6) (24E)-3alpha,7alpha-Dihydroxy-5beta-cholest-24-enoyl-CoA => (24R,25R)-3alpha,7alpha,24-Trihydroxy-5beta-cholestanoyl-CoA. (24E)-3alpha,7alpha-Dihydroxy-5beta-cholest-24-enoyl-CoA + H2O <=> (24R,25R)-3alpha,7alpha,24-Trihydroxy-5beta-cholestanoyl-CoA (R04809, EC 4.2.1.107). Catalysed by (3R)-3-hydroxyacyl-CoA dehydrogenase / 3a,7a,12a-trihydroxy-5b-cholest-24-enoyl-CoA hydratase / enoyl-CoA hydratase 2: HSD17B4.
(7) (24R,25R)-3alpha,7alpha,24-Trihydroxy-5beta-cholestanoyl-CoA => 3alpha,7alpha-Dihydroxy-5beta-24-oxocholestanoyl-CoA. (24R,25R)-3alpha,7alpha,24-Trihydroxy-5beta-cholestanoyl-CoA + NAD+ <=> 3alpha,7alpha-Dihydroxy-5beta-24-oxocholestanoyl-CoA + NADH + H+ (R04810, EC 1.1.1.-). Catalysed by (3R)-3-hydroxyacyl-CoA dehydrogenase / 3a,7a,12a-trihydroxy-5b-cholest-24-enoyl-CoA hydratase / enoyl-CoA hydratase 2: HSD17B4.
(8) 3alpha,7alpha-Dihydroxy-5beta-24-oxocholestanoyl-CoA => Chenodeoxycholoyl-CoA. Propanoyl-CoA + Chenodeoxycholoyl-CoA <=> CoA + 3alpha,7alpha-Dihydroxy-5beta-24-oxocholestanoyl-CoA (R04811, EC 2.3.1.176). Catalysed by sterol carrier protein 2: SCP2.

## Bile acid biosynthesis, cholesterol => cholate/chenodeoxycholate (module M00104, partly present)
(1) Cholesterol => 7alpha-Hydroxycholesterol. Cholesterol + Oxygen + [Reduced NADPH---hemoprotein reductase] <=> 7alpha-Hydroxycholesterol + [Oxidized NADPH---hemoprotein reductase] + H2O (R01463, EC 1.14.14.23). Catalysed by cholesterol 7alpha-monooxygenase: 131195405.
(2) 7alpha-Hydroxycholesterol => 7alpha-Hydroxycholest-4-en-3-one. 7alpha-Hydroxycholesterol + NAD+ <=> 7alpha-Hydroxycholest-4-en-3-one + NADH + H+ (R04263, EC 1.1.1.181). Catalysed by cholest-5-ene-3beta,7alpha-diol 3beta-dehydrogenase: HSD3B7 (131198644).
(3) 7alpha-Hydroxycholest-4-en-3-one => 4-Cholesten-7alpha,12alpha-diol-3-one. 7alpha-Hydroxycholest-4-en-3-one + [Reduced NADPH---hemoprotein reductase] + Oxygen <=> 4-Cholesten-7alpha,12alpha-diol-3-one + [Oxidized NADPH---hemoprotein reductase] + H2O (R04826, EC 1.14.14.139). Catalysed by sterol 12-alpha-hydroxylase: 131196734, 131196735.
(4) 4-Cholesten-7alpha,12alpha-diol-3-one => 7alpha,12alpha-Dihydroxy-5beta-cholestan-3-one. 7alpha,12alpha-Dihydroxy-5beta-cholestan-3-one + NADP+ <=> 4-Cholesten-7alpha,12alpha-diol-3-one + NADPH + H+ (R04823, EC 1.3.1.3). Catalysed by 3-oxo-5-beta-steroid 4-dehydrogenase: AKR1D1 (131201949).
(5) 7alpha,12alpha-Dihydroxy-5beta-cholestan-3-one => 3alpha,7alpha,12alpha-Trihydroxy-5beta-cholestane. Reaction R04824 or R04825. No gene is listed for this step.
(6) 3alpha,7alpha,12alpha-Trihydroxy-5beta-cholestane => 3alpha,7alpha,12alpha,26-Tetrahydroxy-5beta-cholestane. Reaction R04807. No gene is listed for this step.
(7) 3alpha,7alpha,12alpha,26-Tetrahydroxy-5beta-cholestane => 3alpha,7alpha,12alpha-Trihydroxy-5beta-cholestan-26-al. Reaction R08759. No gene is listed for this step.
(8) 3alpha,7alpha,12alpha-Trihydroxy-5beta-cholestan-26-al => 3alpha,7alpha,12alpha-Trihydroxy-5beta-cholestanoate. Reaction R08761. No gene is listed for this step.
(9) 3alpha,7alpha,12alpha-Trihydroxy-5beta-cholestanoate => (25R)-3alpha,7alpha,12alpha-Trihydroxy-5beta-cholestan-26-oyl-CoA. Reaction R08733. No gene is listed for this step.
(10) (25R)-3alpha,7alpha,12alpha-Trihydroxy-5beta-cholestan-26-oyl-CoA <=> (25S)-3alpha,7alpha,12alpha-Trihydroxy-5beta-cholestan-26-oyl-CoA (R08734, EC 5.1.99.4). Catalysed by alpha-methylacyl-CoA racemase: AMACR (131191739).
(11) (25S)-3alpha,7alpha,12alpha-Trihydroxy-5beta-cholestan-26-oyl-CoA => (24E)-3alpha,7alpha,12alpha-Trihydroxy-5beta-cholest-24-enoyl-CoA. Reaction R08735 (ACOX2), as in step 1 of module M00862.
(12) (24E)-3alpha,7alpha,12alpha-Trihydroxy-5beta-cholest-24-enoyl-CoA => (24R,25R)-3alpha,7alpha,12alpha,24-Tetrahydroxy-5beta-cholestanoyl-CoA. Reaction R04813 (HSD17B4), as in step 2 of module M00862.
(13) (24R,25R)-3alpha,7alpha,12alpha,24-Tetrahydroxy-5beta-cholestanoyl-CoA => 3alpha,7alpha,12alpha-Trihydroxy-5beta-24-oxocholestanoyl-CoA. Reaction R04812 (HSD17B4), as in step 3 of module M00862.
(14) 3alpha,7alpha,12alpha-Trihydroxy-5beta-24-oxocholestanoyl-CoA => Choloyl-CoA. Reaction R03719 (SCP2), as in step 4 of module M00862.
(15) Choloyl-CoA => Cholic acid. Choloyl-CoA + H2O <=> Cholic acid + CoA (R07296, EC 3.1.2.27). Catalysed by bile acid-CoA:amino acid N-acyltransferase: BAAT (131184117); acyl-CoA thioesterase 8: ACOT8 (131195812).
(16) From the product of step 2: 7alpha-Hydroxycholest-4-en-3-one => 7alpha-Hydroxy-5beta-cholestan-3-one. 7alpha-Hydroxy-5beta-cholestan-3-one + NADP+ <=> 7alpha-Hydroxycholest-4-en-3-one + NADPH + H+ (R04817, EC 1.3.1.3). Catalysed by 3-oxo-5-beta-steroid 4-dehydrogenase: AKR1D1.
(17) 7alpha-Hydroxy-5beta-cholestan-3-one => 3alpha,7alpha-Dihydroxy-5beta-cholestane. Reaction R04818 or R04819. No gene is listed for this step.
(18) 3alpha,7alpha-Dihydroxy-5beta-cholestane => 3alpha,7alpha,26-Trihydroxy-5beta-cholestane. Reaction R04806. No gene is listed for this step.
(19) 3alpha,7alpha,26-Trihydroxy-5beta-cholestane => 3alpha,7alpha-Dihydroxy-5beta-cholestan-26-al. Reaction R08758. No gene is listed for this step.
(20) 3alpha,7alpha-Dihydroxy-5beta-cholestan-26-al => 3alpha,7alpha-Dihydroxy-5beta-cholestanate. Reaction R08760. No gene is listed for this step.
(21) 3alpha,7alpha-Dihydroxy-5beta-cholestanate => (25R)-3alpha,7alpha-Dihydroxy-5beta-cholestanoyl-CoA. Reaction R08738. No gene is listed for this step.
(22) (25R)-3alpha,7alpha-Dihydroxy-5beta-cholestanoyl-CoA <=> (25S)-3alpha,7alpha-Dihydroxy-5beta-cholestanoyl-CoA (R08739, EC 5.1.99.4). Catalysed by alpha-methylacyl-CoA racemase: AMACR.
(23) (25S)-3alpha,7alpha-Dihydroxy-5beta-cholestanoyl-CoA => (24E)-3alpha,7alpha-Dihydroxy-5beta-cholest-24-enoyl-CoA. Reaction R08740 (ACOX2), as in step 5 of module M00862.
(24) (24E)-3alpha,7alpha-Dihydroxy-5beta-cholest-24-enoyl-CoA => (24R,25R)-3alpha,7alpha,24-Trihydroxy-5beta-cholestanoyl-CoA. Reaction R04809 (HSD17B4), as in step 6 of module M00862.
(25) (24R,25R)-3alpha,7alpha,24-Trihydroxy-5beta-cholestanoyl-CoA => 3alpha,7alpha-Dihydroxy-5beta-24-oxocholestanoyl-CoA. Reaction R04810 (HSD17B4), as in step 7 of module M00862.
(26) 3alpha,7alpha-Dihydroxy-5beta-24-oxocholestanoyl-CoA => Chenodeoxycholoyl-CoA. Reaction R04811 (SCP2), as in step 8 of module M00862.
(27) Chenodeoxycholoyl-CoA => Chenodeoxycholate. Chenodeoxycholate + CoA <=> Chenodeoxycholoyl-CoA + H2O (R03974, EC 3.1.2.27). Catalysed by bile acid-CoA:amino acid N-acyltransferase: BAAT; acyl-CoA thioesterase 8: ACOT8.

## Conjugated bile acid biosynthesis, cholate => taurocholate/glycocholate (module M00106, partly present)
(1) Cholic acid => Choloyl-CoA. Reaction R02794. No gene is listed for this step.
(2) Choloyl-CoA => Taurocholate. Choloyl-CoA + Taurine <=> CoA + Taurocholate (R03720, EC 2.3.1.65). Catalysed by bile acid-CoA:amino acid N-acyltransferase: BAAT.
(3) From the product of step 1: Choloyl-CoA => Glycocholate. Choloyl-CoA + Glycine <=> CoA + Glycocholate (R03718, EC 2.3.1.65). Catalysed by bile acid-CoA:amino acid N-acyltransferase: BAAT.

## Further reactions
Cholesterol => Cerebrosterol. Cholesterol + [Reduced NADPH---hemoprotein reductase] + Oxygen <=> Cerebrosterol + [Oxidized NADPH---hemoprotein reductase] + H2O (R07207, EC 1.14.14.25). Catalysed by cholesterol 24-hydroxylase: 131187907.
(24S)-Cholest-5-ene-3beta,7alpha,24-triol => 7alpha,24-Dihydroxy-4-cholesten-3-one. (24S)-Cholest-5-ene-3beta,7alpha,24-triol + NAD+ <=> 7alpha,24-Dihydroxy-4-cholesten-3-one + NADH + H+ (R08721, EC 1.1.1.181). Catalysed by cholest-5-ene-3beta,7alpha-diol 3beta-dehydrogenase: HSD3B7.
Cholesterol => 25-Hydroxycholesterol. Cholesterol + Reduced acceptor + Oxygen <=> 25-Hydroxycholesterol + Acceptor + H2O (R07218, EC 1.14.99.38). Catalysed by cholesterol 25-hydroxylase: CH25H (131200394).
25-Hydroxycholesterol => Cholest-5-ene-3beta,7alpha,25-triol. 25-Hydroxycholesterol + [Reduced NADPH---hemoprotein reductase] + Oxygen <=> Cholest-5-ene-3beta,7alpha,25-triol + [Oxidized NADPH---hemoprotein reductase] + H2O (R07209, EC 1.14.14.29). Catalysed by 25/26-hydroxycholesterol 7alpha-hydroxylase: 131193896.
Cholest-5-ene-3beta,7alpha,25-triol => 7alpha,25-Dihydroxy-4-cholesten-3-one. Cholest-5-ene-3beta,7alpha,25-triol + NAD+ <=> 7alpha,25-Dihydroxy-4-cholesten-3-one + NADH + H+ (R08723, EC 1.1.1.181). Catalysed by cholest-5-ene-3beta,7alpha-diol 3beta-dehydrogenase: HSD3B7.
Cholest-5-ene-3beta,26-diol => 7alpha,27-Dihydroxycholesterol. Cholest-5-ene-3beta,26-diol + [Reduced NADPH---hemoprotein reductase] + Oxygen <=> 7alpha,27-Dihydroxycholesterol + [Oxidized NADPH---hemoprotein reductase] + H2O (R07372, EC 1.14.14.23, 1.14.14.29). Catalysed by cholesterol 7alpha-monooxygenase: 131195405; 25/26-hydroxycholesterol 7alpha-hydroxylase: 131193896.
7alpha,27-Dihydroxycholesterol => 7alpha,26-Dihydroxy-4-cholesten-3-one. 7alpha,27-Dihydroxycholesterol + NAD+ <=> 7alpha,26-Dihydroxy-4-cholesten-3-one + NADH + H+ (R08724, EC 1.1.1.181). Catalysed by cholest-5-ene-3beta,7alpha-diol 3beta-dehydrogenase: HSD3B7.
3beta-Hydroxy-5-cholestenoate => 3beta,7alpha-Dihydroxy-5-cholestenoate. 3beta-Hydroxy-5-cholestenoate + Oxygen + NADPH + H+ <=> 3beta,7alpha-Dihydroxy-5-cholestenoate + NADP+ + H2O (R08727, EC 1.14.14.29). Catalysed by 25/26-hydroxycholesterol 7alpha-hydroxylase: 131193896.
3beta,7alpha-Dihydroxy-5-cholestenoate => 7alpha-Hydroxy-3-oxo-4-cholestenoate. 3beta,7alpha-Dihydroxy-5-cholestenoate + NAD+ <=> 7alpha-Hydroxy-3-oxo-4-cholestenoate + NADH + H+ (R08728, EC 1.1.1.181). Catalysed by cholest-5-ene-3beta,7alpha-diol 3beta-dehydrogenase: HSD3B7.
3alpha,7alpha-Dihydroxy-5beta-cholestane => 3alpha,7alpha,12alpha-Trihydroxy-5beta-cholestane. 3alpha,7alpha-Dihydroxy-5beta-cholestane + [Reduced NADPH---hemoprotein reductase] + Oxygen <=> 3alpha,7alpha,12alpha-Trihydroxy-5beta-cholestane + [Oxidized NADPH---hemoprotein reductase] + H2O (R07204, EC 1.14.14.139). Catalysed by sterol 12-alpha-hydroxylase: 131196734, 131196735.
Glycine + Chenodeoxycholoyl-CoA => Glycochenodeoxycholate. Chenodeoxycholoyl-CoA + Glycine <=> Glycochenodeoxycholate + CoA (R08744, EC 2.3.1.65). Catalysed by bile acid-CoA:amino acid N-acyltransferase: BAAT.
Taurine + Chenodeoxycholoyl-CoA => Taurochenodeoxycholate. Chenodeoxycholoyl-CoA + Taurine <=> Taurochenodeoxycholate + CoA (R08745, EC 2.3.1.65). Catalysed by bile acid-CoA:amino acid N-acyltransferase: BAAT.

## Modules complete in this genome
beta-Oxidation, peroxisome, tri/dihydroxycholestanoyl-CoA => choloyl/chenodeoxycholoyl-CoA (M00862)
